Complex: Predicted complex ARNT2-SIM1
Organism: Homo sapiens
Complex Portal accession: CPX-11677

Components:
SIM1 (Single-minded homolog 1, UniProt P81133)
ARNT2 (Aryl hydrocarbon receptor nuclear translocator 2, UniProt Q9HBZ2)

hu.MAP: huMAP3_04031.1
Evidence: machine learning method evidence used in automatic assertion (ECO:0008004)